A KEGG organism pathway
Organism: Dietzia kunjamensis (Prokaryotes > Bacteria > Actinomycetota > Dietzia)
Projected from a reference pathway through KEGG orthologs, so not all of it need apply to this organism.

Reactions:
* L-Glutamate => L-Glutamyl 5-phosphate. ATP + L-Glutamate <=> ADP + L-Glutamyl 5-phosphate (R00239, EC 2.7.2.11). Catalysed by glutamate 5-kinase: proB (NHB83_05275).
* L-Glutamyl 5-phosphate => L-Glutamate 5-semialdehyde. L-Glutamate 5-semialdehyde + Orthophosphate + NADP+ <=> L-Glutamyl 5-phosphate + NADPH + H+ (R03313, EC 1.2.1.41). Catalysed by glutamate-5-semialdehyde dehydrogenase: NHB83_05340.

Name of this pathway: Carbapenem biosynthesis - Dietzia kunjamensis
KEGG pathway dkn00332
Class: Metabolism > Biosynthesis of other secondary metabolites

Carbapenems are broad-spectrum beta-lactam antibiotics, which are often considered as the antibiotics of last resort. A naturally occurring carbapenem, thienamycin, was first discovered in Streptomyces cattleya. This diagram shows how a simple carbapenem, carbapenem-3-carboxylate, is synthesized from malonyl-CoA and pyrroline-5-carboxylate. For structurally complex carbapenems, such as thienamycin, olivanic acid, epi-thienamycin and carbapenems of the OA-6129 group, uncertainty remains about the mechanism and timing for the inversion of the C-5 carbapenam bridgehead, the desaturation of the C-2/C-3 bond and the attachment of the C-2 and C-6 side chains.
